Transport, extracellular in Ruminiclostridium thermocellum ATCC 27405
Subsystem of AGORA2 Ruminiclostridium thermocellum ATCC 27405, a genome-scale metabolic model of Ruminiclostridium thermocellum ATCC 27405, version 2.01. It holds 101 reactions and 52 genes.

- 1,2-Diacyl-sn-glycerol (dioctadecanoyl, n-C18:0) [extracellular space] -> 1,2-Diacyl-sn-glycerol (dioctadecanoyl, n-C18:0) [cytosol]. 1,2 diacylglycerol transport (extracellular to cytoplasm, n-C18:0), no gene assigned.
- Acetaldehyde [extracellular space] <-> Acetaldehyde [cytosol]. Acetaldehyde Reversible Transport, no gene assigned. MetaNetX MNXR95212.
- Acetate [extracellular space] <-> Acetate [cytosol]. acetate transporter, no gene assigned.
- Adenosylcobalamin [extracellular space] + ATP [cytosol] + Water [cytosol] -> Adenosylcobalamin [cytosol] + ADP [cytosol] + proton [cytosol] + hydrogenphosphate [cytosol]. Adenosylcobalamin transport via ABC system, encoded by CTHE_RS09080 and CTHE_RS09075 and CTHE_RS09085. MetaNetX MNXR79875.
- L-alanyl-L-aspartate [extracellular space] + ATP [cytosol] + Water [cytosol] -> ADP [cytosol] + L-alanyl-L-aspartate [cytosol] + proton [cytosol] + hydrogenphosphate [cytosol]. L-alanyl-L-aspartate transport via ABC system, encoded by CTHE_RS15445 or CTHE_RS15455 or CTHE_RS15450 or (CTHE_RS15440 or CTHE_RS04705). MetaNetX MNXR66728.
- L-alanyl-L-glutamine [extracellular space] + ATP [cytosol] + Water [cytosol] -> ADP [cytosol] + L-alanyl-L-glutamine [cytosol] + proton [cytosol] + hydrogenphosphate [cytosol]. L-alanyl-L-glutamine transport via ABC system, encoded by CTHE_RS15445 or CTHE_RS15455 or CTHE_RS15450 or (CTHE_RS15440 or CTHE_RS04705). MetaNetX MNXR66733.
- L-alanyl-L-glutamate [extracellular space] + ATP [cytosol] + Water [cytosol] -> ADP [cytosol] + L-alanyl-L-glutamate [cytosol] + proton [cytosol] + hydrogenphosphate [cytosol]. L-alanyl-L-glutamate transport via ABC system, encoded by CTHE_RS15445 or CTHE_RS15455 or CTHE_RS15450 or (CTHE_RS04705 or CTHE_RS15440). MetaNetX MNXR27782.
- L-alanylglycine [extracellular space] + ATP [cytosol] + Water [cytosol] -> ADP [cytosol] + L-alanylglycine [cytosol] + proton [cytosol] + hydrogenphosphate [cytosol]. L-alanylglycine transport via ABC system, encoded by CTHE_RS15445 or CTHE_RS15455 or CTHE_RS15450 or (CTHE_RS15440 or CTHE_RS04705). MetaNetX MNXR66734.
- L-alanyl-L-histidine [extracellular space] + ATP [cytosol] + Water [cytosol] -> ADP [cytosol] + L-alanyl-L-histidine [cytosol] + proton [cytosol] + hydrogenphosphate [cytosol]. L-alanyl-L-histidine transport via ABC system, encoded by CTHE_RS15445 or CTHE_RS15455 or CTHE_RS15450 or (CTHE_RS04705 or CTHE_RS15440). MetaNetX MNXR66735.
- L-alanyl-L-leucine [extracellular space] + ATP [cytosol] + Water [cytosol] -> ADP [cytosol] + L-alanyl-L-leucine [cytosol] + proton [cytosol] + hydrogenphosphate [cytosol]. L-alanyl-L-leucine transport via ABC system, encoded by CTHE_RS15445 or CTHE_RS15455 or CTHE_RS15450 or (CTHE_RS04705 or CTHE_RS15440). MetaNetX MNXR66736.
- L-alanyl-L-threonine [extracellular space] + ATP [cytosol] + Water [cytosol] -> ADP [cytosol] + L-alanyl-L-threonine [cytosol] + proton [cytosol] + hydrogenphosphate [cytosol]. L-alanyl-L-threonine transport via ABC system, encoded by CTHE_RS15445 or CTHE_RS15455 or CTHE_RS15450 or (CTHE_RS15440 or CTHE_RS04705). MetaNetX MNXR79909.
- L-alanine [extracellular space] + proton [extracellular space] <-> L-alanine [cytosol] + proton [cytosol]. L-Alanine Reversible Transport via Proton Symport, no gene assigned. MetaNetX MNXR95704.
- L-arabinose [extracellular space] + ATP [cytosol] + Water [cytosol] -> ADP [cytosol] + L-arabinose [cytosol] + proton [cytosol] + hydrogenphosphate [cytosol]. L-arabinose transport via ABC system (EC 3.6.3.17), encoded by CTHE_RS09660. MetaNetX MNXR774.
- ATP [cytosol] + Biotin [extracellular space] + Water [cytosol] -> ADP [cytosol] + Biotin [cytosol] + proton [cytosol] + hydrogenphosphate [cytosol]. Biotin transport via ABC system, encoded by CTHE_RS00320. MetaNetX MNXR27598.
- ATP [cytosol] + butanesulfonate [extracellular space] + Water [cytosol] -> ADP [cytosol] + butanesulfonate [cytosol] + proton [cytosol] + hydrogenphosphate [cytosol]. butanesulfonate transport via ABC system, encoded by unknown gene and (CTHE_RS14620 or CTHE_RS08135) and unknown gene. MetaNetX MNXR55116.
- Benzamide [extracellular space] + proton [extracellular space] <-> Benzamide [cytosol] + proton [cytosol]. Benzamide transport via proton symport, no gene assigned.
- benzoate [cytosol] -> benzoate [extracellular space]. beta-glucuronidase reaction product export Benzoate, no gene assigned.
- calcium(2+) [extracellular space] + proton [cytosol] -> calcium(2+) [cytosol] + proton [extracellular space]. Calcium transport via proton antiport, irreversible, no gene assigned. MetaNetX MNXR1036.
- ATP [cytosol] + Cob(I)alamin [extracellular space] + Water [cytosol] -> ADP [cytosol] + Cob(I)alamin [cytosol] + proton [cytosol] + hydrogenphosphate [cytosol]. Cob(1)alamin transport via ABC system (EC 3.6.3.33), encoded by CTHE_RS09075 and unknown gene and CTHE_RS09080 and CTHE_RS09085. MetaNetX MNXR81871.
- ATP [cytosol] + Cob(II)alamin [extracellular space] + Water [cytosol] -> ADP [cytosol] + Cob(II)alamin [cytosol] + proton [cytosol] + hydrogenphosphate [cytosol]. Cob(II)alamin transport via ABC system, encoded by CTHE_RS09075 and CTHE_RS09080 and CTHE_RS09085. MetaNetX MNXR79901.
- ATP [cytosol] + Cadmium [cytosol] + Water [cytosol] -> ADP [cytosol] + Cadmium [extracellular space] + proton [cytosol] + hydrogenphosphate [cytosol]. cadmium transport out via ABC system (EC 3.6.3.3, 3.6.3.46), encoded by CTHE_RS09565. MetaNetX MNXR19981.
- ATP [cytosol] + cellobiose [extracellular space] + Water [cytosol] -> ADP [cytosol] + cellobiose [cytosol] + proton [cytosol] + hydrogenphosphate [cytosol]. Cellobiose transport via ATP transporter, no gene assigned.
- ATP [cytosol] + Cellotetrose [extracellular space] + Water [cytosol] -> ADP [cytosol] + Cellotetrose [cytosol] + proton [cytosol] + hydrogenphosphate [cytosol]. Cellotetraose transport via ATP transporter, no gene assigned.
- ATP [cytosol] + L-cysteinylglycine [extracellular space] + Water [cytosol] -> ADP [cytosol] + L-cysteinylglycine [cytosol] + proton [cytosol] + hydrogenphosphate [cytosol]. L-cysteinylglycine transport via ABC system, encoded by CTHE_RS15445 or CTHE_RS15455 or CTHE_RS15450 or (CTHE_RS15440 or CTHE_RS04705). MetaNetX MNXR1130.
- Carbon dioxide [extracellular space] <-> Carbon dioxide [cytosol]. CO2 Transporter via Diffusion, no gene assigned. MetaNetX MNXR96810.
- Co2+ [cytosol] <-> Co2+ [extracellular space]. cobalt transport in/out via permease (no H+), encoded by CTHE_RS11520. MetaNetX MNXR82021.
- Cytidine [extracellular space] + proton [extracellular space] <-> Cytidine [cytosol] + proton [cytosol]. Cytidine Transport in via Proton Symport, Reversible, no gene assigned. MetaNetX MNXR1379.
- meso-2,6-Diaminoheptanedioate [extracellular space] + ATP [cytosol] + Water [cytosol] -> meso-2,6-Diaminoheptanedioate [cytosol] + ADP [cytosol] + proton [cytosol] + hydrogenphosphate [cytosol]. M-diaminopimelic acid ABC transport, no gene assigned. MetaNetX MNXR1433.
- ATP [cytosol] + 2-deoxy-D-ribose [extracellular space] + Water [cytosol] -> ADP [cytosol] + 2-deoxy-D-ribose [cytosol] + proton [cytosol] + hydrogenphosphate [cytosol]. Deoxyribose transport via ABC system, encoded by rbsD [CTHE_RS02055] and (CTHE_RS02035 or CTHE_RS12745) and (CTHE_RS12750 or CTHE_RS02040) and unknown gene. MetaNetX MNXR53371.
- ATP [cytosol] + ethanesulfonate [extracellular space] + Water [cytosol] -> ADP [cytosol] + ethanesulfonate [cytosol] + proton [cytosol] + hydrogenphosphate [cytosol]. ethanesulfonate transport via ABC system, encoded by unknown genes and (CTHE_RS08135 or CTHE_RS14620). MetaNetX MNXR68817.
- Ethanol [extracellular space] + proton [extracellular space] <-> Ethanol [cytosol] + proton [cytosol]. ethanol reversible transport via proton symport, no gene assigned.
- ATP [cytosol] + Fe2+ [extracellular space] + Water [cytosol] -> ADP [cytosol] + Fe2+ [cytosol] + proton [cytosol] + hydrogenphosphate [cytosol]. iron (II) transport via ABC system, encoded by feoB [CTHE_RS07295] or feoB [CTHE_RS03210]. MetaNetX MNXR2211.
- ATP [cytosol] + Fe3+ [extracellular space] + Water [cytosol] -> ADP [cytosol] + Fe3+ [cytosol] + proton [cytosol] + hydrogenphosphate [cytosol]. iron (III) transport via ABC system (EC 3.6.3.30), no gene assigned. MetaNetX MNXR2227.
- Folate [extracellular space] + proton [extracellular space] <-> Folate [cytosol] + proton [cytosol]. Folate Transport via Proton Symport, no gene assigned. MetaNetX MNXR99612.
- Formate [extracellular space] <-> Formate [cytosol]. formate transport via diffusion, no gene assigned.
- ATP [cytosol] + D-glucose [extracellular space] + Water [cytosol] -> ADP [cytosol] + D-glucose [cytosol] + proton [cytosol] + hydrogenphosphate [cytosol]. D-glucose transport via ABC system (EC 3.6.3.17), encoded by CTHE_RS09660. MetaNetX MNXR93922.
- L-glutamine [extracellular space] + proton [extracellular space] <-> L-glutamine [cytosol] + proton [cytosol]. L-glutamine reversible transport via proton symport, no gene assigned.
- ATP [cytosol] + Glycyl-L-asparagine [extracellular space] + Water [cytosol] -> ADP [cytosol] + Glycyl-L-asparagine [cytosol] + proton [cytosol] + hydrogenphosphate [cytosol]. Glycyl-L-asparagine transport via ABC system, encoded by CTHE_RS15445 or CTHE_RS15455 or CTHE_RS15450 or (CTHE_RS15440 or CTHE_RS04705). MetaNetX MNXR66738.
- ATP [cytosol] + Glycyl-L-aspartate [extracellular space] + Water [cytosol] -> ADP [cytosol] + Glycyl-L-aspartate [cytosol] + proton [cytosol] + hydrogenphosphate [cytosol]. Glycyl-L-aspartate transport via ABC system, encoded by CTHE_RS15445 or CTHE_RS15455 or CTHE_RS15450 or (CTHE_RS15440 or CTHE_RS04705). MetaNetX MNXR66732.
- ATP [cytosol] + Gly-Cys [extracellular space] + Water [cytosol] -> ADP [cytosol] + Gly-Cys [cytosol] + proton [cytosol] + hydrogenphosphate [cytosol]. Gly-Cys ABC transporter, encoded by CTHE_RS15445 or CTHE_RS15455 or CTHE_RS15450 or (CTHE_RS15440 or CTHE_RS04705). MetaNetX MNXR29608.
- ATP [cytosol] + Glycyl-L-glutamine [extracellular space] + Water [cytosol] -> ADP [cytosol] + Glycyl-L-glutamine [cytosol] + proton [cytosol] + hydrogenphosphate [cytosol]. Glycyl-L-glutamine transport via ABC system, encoded by CTHE_RS15445 or CTHE_RS15455 or CTHE_RS15450 or (CTHE_RS04705 or CTHE_RS15440). MetaNetX MNXR66739.
- ATP [cytosol] + Glycyl-L-glutamate [extracellular space] + Water [cytosol] -> ADP [cytosol] + Glycyl-L-glutamate [cytosol] + proton [cytosol] + hydrogenphosphate [cytosol]. Glycyl-L-glutamate transport via ABC system, encoded by CTHE_RS15445 or CTHE_RS15455 or CTHE_RS15450 or (CTHE_RS15440 or CTHE_RS04705). MetaNetX MNXR66729.
- Glycylleucine [extracellular space] + proton [extracellular space] -> Glycylleucine [cytosol] + proton [cytosol]. Transport of Glycylleucine by the Apical Pept1 Amino Acid Transporters, encoded by CTHE_RS15445 or CTHE_RS15455 or CTHE_RS15450 or (CTHE_RS15440 or CTHE_RS04705). MetaNetX MNXR100350.
- ATP [cytosol] + Glycyl-L-methionine [extracellular space] + Water [cytosol] -> ADP [cytosol] + Glycyl-L-methionine [cytosol] + proton [cytosol] + hydrogenphosphate [cytosol]. Glycyl-L-methionine transport via ABC system, encoded by CTHE_RS15445 or CTHE_RS15455 or CTHE_RS15450 or (CTHE_RS04705 or CTHE_RS15440). MetaNetX MNXR66730.
- ATP [cytosol] + Glycylphenylalanine [extracellular space] + Water [cytosol] -> ADP [cytosol] + Glycylphenylalanine [cytosol] + proton [cytosol] + hydrogenphosphate [cytosol]. Glycyl-L-phenylalanine transport via ABC system, encoded by CTHE_RS15445 or CTHE_RS15455 or CTHE_RS15450 or (CTHE_RS04705 or CTHE_RS15440). MetaNetX MNXR29610.
- ATP [cytosol] + Glycylproline [extracellular space] + Water [cytosol] -> ADP [cytosol] + Glycylproline [cytosol] + proton [cytosol] + hydrogenphosphate [cytosol]. Glycyl-L-proline transport via ABC system, encoded by CTHE_RS15445 or CTHE_RS15455 or CTHE_RS15450 or (CTHE_RS15440 or CTHE_RS04705). MetaNetX MNXR27780.
- ATP [cytosol] + Glycyl-L-tyrosine [extracellular space] + Water [cytosol] -> ADP [cytosol] + Glycyl-L-tyrosine [cytosol] + proton [cytosol] + hydrogenphosphate [cytosol]. Glycyl-L-tyrosine transport via ABC system, encoded by CTHE_RS15445 or CTHE_RS15455 or CTHE_RS15450 or (CTHE_RS15440 or CTHE_RS04705). MetaNetX MNXR29611.
- Water [extracellular space] <-> Water [cytosol]. H2O Transport via Diffusion, no gene assigned. MetaNetX MNXR98641.
- Hydrogen [cytosol] <-> Hydrogen [extracellular space]. hydrogen transport, no gene assigned. MetaNetX MNXR69200.
- ATP [cytosol] + Water [cytosol] + Protoheme [extracellular space] -> ADP [cytosol] + proton [cytosol] + Protoheme [cytosol] + hydrogenphosphate [cytosol]. Heme transport via ABC system (EC 3.6.3.41), no gene assigned. MetaNetX MNXR76153.
- ATP [cytosol] + Water [cytosol] + hexanesulfonate [extracellular space] -> ADP [cytosol] + proton [cytosol] + hexanesulfonate [cytosol] + hydrogenphosphate [cytosol]. hexanesulfonate transport via ABC system, encoded by unknown gene and (CTHE_RS08135 or CTHE_RS14620) and unknown gene. MetaNetX MNXR79916.
- ATP [cytosol] + Water [cytosol] + Hg2+ [cytosol] -> ADP [cytosol] + proton [cytosol] + Hg2+ [extracellular space] + hydrogenphosphate [cytosol]. Mercury (Hg+2) ABC transporter, encoded by CTHE_RS09565. MetaNetX MNXR2956.
- Hypoxanthine [extracellular space] <-> Hypoxanthine [cytosol]. Hypoxanthine Transport, encoded by CTHE_RS06505. MetaNetX MNXR100749.
- ATP [cytosol] + Water [cytosol] + Isethionic acid [extracellular space] -> ADP [cytosol] + proton [cytosol] + Isethionic acid [cytosol] + hydrogenphosphate [cytosol]. isethionate transport via ABC system, encoded by unknown gene and (CTHE_RS08135 or CTHE_RS14620) and unknown gene. MetaNetX MNXR3136.
- L-cysteate(1-) [extracellular space] + ATP [cytosol] + Water [cytosol] -> L-cysteate(1-) [cytosol] + ADP [cytosol] + proton [cytosol] + hydrogenphosphate [cytosol]. L-cysteate transport via ABC system, encoded by (CTHE_RS14620 or CTHE_RS08135) and unknown genes. MetaNetX MNXR27800.
- proton [extracellular space] + L-leucine [extracellular space] <-> proton [cytosol] + L-leucine [cytosol]. L-leucine reversible transport via proton symport, no gene assigned. MetaNetX MNXR3223.
- proton [extracellular space] + L-lactate [extracellular space] <-> proton [cytosol] + L-lactate [cytosol]. L-Lactate Reversible Transport via Proton Symport, no gene assigned. MetaNetX MNXR101277.
- ATP [cytosol] + Water [cytosol] + Maltohexaose [extracellular space] -> ADP [cytosol] + proton [cytosol] + Maltohexaose [cytosol] + hydrogenphosphate [cytosol]. maltohexaose transport via ABC system, encoded by CTHE_RS05270. MetaNetX MNXR55687.
- ATP [cytosol] + Water [cytosol] + maltotriose [extracellular space] -> ADP [cytosol] + proton [cytosol] + maltotriose [cytosol] + hydrogenphosphate [cytosol]. Maltotriose transport via ABC system (EC 3.6.3), encoded by CTHE_RS05270 and unknown genes. MetaNetX MNXR55689.
- ATP [cytosol] + Water [cytosol] + Maltose [extracellular space] -> ADP [cytosol] + proton [cytosol] + Maltose [cytosol] + hydrogenphosphate [cytosol]. maltose transport via ABC system (EC 3.6.3.19), encoded by CTHE_RS09660 or (unknown gene and CTHE_RS05270 and unknown gene). MetaNetX MNXR3403.
- ATP [cytosol] + Water [cytosol] + L-methionyl-L-alanine [extracellular space] -> ADP [cytosol] + proton [cytosol] + L-methionyl-L-alanine [cytosol] + hydrogenphosphate [cytosol]. L-methionyl-L-alanine transport via ABC system, encoded by CTHE_RS15445 or CTHE_RS15455 or CTHE_RS15450 or (CTHE_RS15440 or CTHE_RS04705). MetaNetX MNXR79907.
- ATP [cytosol] + Water [cytosol] + D-Methionine [extracellular space] -> ADP [cytosol] + proton [cytosol] + D-Methionine [cytosol] + hydrogenphosphate [cytosol]. D-methionine transport via ABC system, encoded by CTHE_RS08050 and unknown gene and CTHE_RS08055. MetaNetX MNXR3489.
- ATP [cytosol] + Water [cytosol] + L-Methionine Sulfoxide [extracellular space] -> ADP [cytosol] + proton [cytosol] + L-Methionine Sulfoxide [cytosol] + hydrogenphosphate [cytosol]. L-methionine S-oxide transport via ABC system, encoded by CTHE_RS08050 and CTHE_RS08055 and unknown gene. MetaNetX MNXR3496.
- ATP [cytosol] + Water [cytosol] + L-methionine-R-sulfoxide [extracellular space] -> ADP [cytosol] + proton [cytosol] + L-methionine-R-sulfoxide [cytosol] + hydrogenphosphate [cytosol]. L-methionine R-oxide transport via ABC system, encoded by CTHE_RS08050 and CTHE_RS08055 and unknown gene. MetaNetX MNXR27805.
- ATP [cytosol] + Water [cytosol] + L-methionine [extracellular space] -> ADP [cytosol] + proton [cytosol] + L-methionine [cytosol] + hydrogenphosphate [cytosol]. L-methionine transport via ABC system, encoded by CTHE_RS08050 and unknown gene and CTHE_RS08055. MetaNetX MNXR3503.
- Menaquinone 7 [extracellular space] -> Menaquinone 7 [cytosol]. Menaquinone secretion (menaquinone 7), no gene assigned. MetaNetX MNXR80882.
- proton [extracellular space] + Mn2+ [extracellular space] -> proton [cytosol] + Mn2+ [cytosol]. manganese transport in via proton symport, no gene assigned. MetaNetX MNXR69476.
- ATP [cytosol] + Water [cytosol] + 3-(n-Morpholino)Propanesulfonic Acid [extracellular space] -> ADP [cytosol] + proton [cytosol] + 3-(n-Morpholino)Propanesulfonic Acid [cytosol] + hydrogenphosphate [cytosol]. MOPS transport via ABC system, encoded by (CTHE_RS08135 or CTHE_RS14620) and unknown genes. MetaNetX MNXR79918.
- ATP [cytosol] + Water [cytosol] + methanesulfonate [extracellular space] -> ADP [cytosol] + proton [cytosol] + methanesulfonate [cytosol] + hydrogenphosphate [cytosol]. methanesulfonate transport via ABC system (periplasm), encoded by unknown gene and (CTHE_RS14620 or CTHE_RS08135) and unknown gene. MetaNetX MNXR3635.
- Ammonium [extracellular space] <-> Ammonium [cytosol]. Transport of Ammonium ion (EC 3.2.1.18), no gene assigned. MetaNetX MNXR82602.
- NMN [extracellular space] -> NMN [cytosol]. NMN permease, encoded by pnuC [CTHE_RS14480]. MetaNetX MNXR3830.
- ATP [cytosol] + Water [cytosol] + Nitrate [extracellular space] -> ADP [cytosol] + proton [cytosol] + Nitrate [cytosol] + hydrogenphosphate [cytosol]. nitrate transport via ABC system, encoded by CTHE_RS08125. MetaNetX MNXR19979.
- O2 [extracellular space] -> O2 [cytosol]. O2 transport in via diffusion, no gene assigned.
- proton [extracellular space] + octadecanoate (n-C18:0) [extracellular space] -> proton [cytosol] + octadecanoate (n-C18:0) [cytosol]. Octadecanoate transport via proton symport, no gene assigned. MetaNetX MNXR3943.
- ATP [cytosol] + Water [cytosol] + Lead [cytosol] -> ADP [cytosol] + proton [cytosol] + Lead [extracellular space] + hydrogenphosphate [cytosol]. Lead (Pb+2) ABC transporter, encoded by CTHE_RS09565. MetaNetX MNXR94339.
- ATP [cytosol] + Water [cytosol] + hydrogenphosphate [extracellular space] -> ADP [cytosol] + proton [cytosol] + 2 hydrogenphosphate [cytosol]. phosphate transport via ABC system (EC 3.6.3.27), encoded by pstA [CTHE_RS08295] and (CTHE_RS07250 or pstB [CTHE_RS08290]) and CTHE_RS08305 and pstC [CTHE_RS08300]. MetaNetX MNXR4293.
- proton [extracellular space] + hydrogenphosphate [extracellular space] -> proton [cytosol] + hydrogenphosphate [cytosol]. PIt6b irreversible, encoded by CTHE_RS15655.
- 3 Sodium [extracellular space] + hydrogenphosphate [extracellular space] -> 3 Sodium [cytosol] + hydrogenphosphate [cytosol]. PIt7ir, encoded by CTHE_RS00335 or CTHE_RS14645.
- Diphosphate [cytosol] -> Diphosphate [extracellular space]. Diphosphate exporter, encoded by CTHE_RS15655.
- proton [extracellular space] + Phenylpropanoate [extracellular space] <-> proton [cytosol] + Phenylpropanoate [cytosol]. 3-phenylpropionate transport via proton symport, reversible, encoded by CTHE_RS06255. MetaNetX MNXR4411.
- Sodium [extracellular space] + L-proline [extracellular space] <-> Sodium [cytosol] + L-proline [cytosol]. proline transporter, encoded by CTHE_RS03180. MetaNetX MNXR4455.
- ATP [cytosol] + Water [cytosol] + Putrescine [extracellular space] -> ADP [cytosol] + proton [cytosol] + hydrogenphosphate [cytosol] + Putrescine [cytosol]. Putrescine-ABC transport (EC 3.6.3.31), encoded by CTHE_RS03885 and unknown gene and CTHE_RS03890 and potA [CTHE_RS03895] and CTHE_RS03880 and unknown genes. MetaNetX MNXR29076.
- proton [extracellular space] + Riboflavin [extracellular space] <-> proton [cytosol] + Riboflavin [cytosol]. riboflavin transport in via proton symport reversible, no gene assigned. MetaNetX MNXR4624.
- ATP [cytosol] + Water [cytosol] + Spermidine [extracellular space] -> ADP [cytosol] + proton [cytosol] + hydrogenphosphate [cytosol] + Spermidine [cytosol]. spermidine transport via ABC system (EC 3.6.3.31), encoded by unknown gene and CTHE_RS03880 and unknown gene and potA [CTHE_RS03895] and unknown gene and CTHE_RS03885 and CTHE_RS03890. MetaNetX MNXR29075.
- Succinate [cytosol] <-> Succinate [extracellular space]. Succinate transport via diffusion, no gene assigned.
- ATP [cytosol] + Water [cytosol] + sulfoacetate [extracellular space] -> ADP [cytosol] + proton [cytosol] + hydrogenphosphate [cytosol] + sulfoacetate [cytosol]. sulfoacetate transport via ABC system, encoded by (CTHE_RS14620 or CTHE_RS08135) and unknown genes. MetaNetX MNXR4964.
- ATP [cytosol] + Water [cytosol] + sulfate [extracellular space] -> ADP [cytosol] + proton [cytosol] + hydrogenphosphate [cytosol] + sulfate [cytosol]. sulfate transport via ABC system (EC 3.6.3.25), encoded by cysW [CTHE_RS13225] and CTHE_RS13215 and cysT [CTHE_RS13220] and CTHE_RS13230. MetaNetX MNXR4968.
- ATP [cytosol] + Water [cytosol] + Taurine [extracellular space] -> ADP [cytosol] + proton [cytosol] + hydrogenphosphate [cytosol] + Taurine [cytosol]. taurine transport via ABC system (EC 3.6.3.36), encoded by (unknown gene and (CTHE_RS08135 or CTHE_RS14620) and unknown gene) or CTHE_RS08125. MetaNetX MNXR4988.
- proton [cytosol] + Thiamin [extracellular space] <-> proton [extracellular space] + Thiamin [cytosol]. Thiamine Transport in via Proton Antiport, no gene assigned. MetaNetX MNXR104829.
- proton [extracellular space] + L-threonine [extracellular space] <-> proton [cytosol] + L-threonine [cytosol]. L-threonine reversible transport via proton symport, no gene assigned. MetaNetX MNXR5067.
- ATP [cytosol] + Water [cytosol] + thiosulfate(2-) [extracellular space] -> ADP [cytosol] + proton [cytosol] + hydrogenphosphate [cytosol] + thiosulfate(2-) [cytosol]. thiosulfate transport via ABC system (EC 3.6.3.25), encoded by CTHE_RS13215 or CTHE_RS13230. MetaNetX MNXR5156.
- ATP [cytosol] + Water [cytosol] + Zinc [extracellular space] -> ADP [cytosol] + proton [cytosol] + hydrogenphosphate [cytosol] + Zinc [cytosol]. zinc transport via ABC system (EC 3.6.3.5), encoded by CTHE_RS02835 and CTHE_RS02840 and CTHE_RS02845. MetaNetX MNXR5385.
- Chloride [extracellular space] <-> Chloride [cytosol]. Major Facilitator(MFS) TCDB:2.A.1.14.6, encoded by CTHE_RS11335. MetaNetX MNXR1218.
- ATP [cytosol] + Cu2+ [extracellular space] + Water [cytosol] -> ADP [cytosol] + Cu2+ [cytosol] + proton [cytosol] + hydrogenphosphate [cytosol]. Copper transport via ABC system (EC 3.6.3.4), encoded by CTHE_RS09565. MetaNetX MNXR19990.
- ATP [cytosol] + Cu2+ [cytosol] + Water [cytosol] -> ADP [cytosol] + Cu2+ [extracellular space] + proton [cytosol] + hydrogenphosphate [cytosol]. Copper export via ATPase (EC 3.6.3, 3.6.3.4), encoded by CTHE_RS09565. MetaNetX MNXR19990.
- potassium [extracellular space] <-> potassium [cytosol]. potassium transport via uniport reversible (facilitated diffusion), no gene assigned. MetaNetX MNXR3189.
- proton [extracellular space] + potassium [cytosol] -> proton [cytosol] + potassium [extracellular space]. potassium proton antiporter irreversible, encoded by (CTHE_RS08570 or CTHE_RS16635) or (CTHE_RS08575 or trkA [CTHE_RS16630]).
- ATP [cytosol] + Water [cytosol] + magnesium [extracellular space] -> ADP [cytosol] + proton [cytosol] + magnesium [cytosol] + hydrogenphosphate [cytosol]. magnesium transport via ABC system (EC 3.6.3.2), no gene assigned. MetaNetX MNXR3513.
- magnesium [cytosol] <-> magnesium [extracellular space]. magnesium transport in/out via permease (no H+), encoded by CTHE_RS11520. MetaNetX MNXR3516.
- ATP [cytosol] + Water [cytosol] + D-ribose [cytosol] -> ADP [cytosol] + proton [cytosol] + hydrogenphosphate [cytosol] + D-ribose [extracellular space]. D-ribose transport out via ABC system, encoded by (CTHE_RS12750 or CTHE_RS02040) and unknown gene and rbsD [CTHE_RS02055] and (CTHE_RS12745 or CTHE_RS02035). MetaNetX MNXR69860.
- ATP [cytosol] + Water [cytosol] + D-ribose [extracellular space] -> ADP [cytosol] + proton [cytosol] + hydrogenphosphate [cytosol] + D-ribose [cytosol]. D-ribose transport via ABC system (EC 3.6.3.17), encoded by (CTHE_RS02035 or CTHE_RS12745) and rbsD [CTHE_RS02055] and unknown gene and (CTHE_RS02040 or CTHE_RS12750). MetaNetX MNXR69860.

Genes: CTHE_RS09080, CTHE_RS09075, CTHE_RS09085, CTHE_RS15445, CTHE_RS15455, CTHE_RS15450, CTHE_RS15440, CTHE_RS04705, CTHE_RS09660, CTHE_RS00320, CTHE_RS14620, CTHE_RS08135, CTHE_RS09565, CTHE_RS11520, rbsD, CTHE_RS02035, CTHE_RS12745, CTHE_RS12750, CTHE_RS02040, feoB, CTHE_RS06505, CTHE_RS08570, CTHE_RS16635, CTHE_RS08575, trkA, CTHE_RS05270, CTHE_RS08050, CTHE_RS08055, pnuC, CTHE_RS08125, pstA, CTHE_RS07250, pstB, CTHE_RS08305, pstC, CTHE_RS15655, CTHE_RS00335, CTHE_RS14645, CTHE_RS06255, CTHE_RS03180, CTHE_RS03885, CTHE_RS03890, potA, CTHE_RS03880, cysW, CTHE_RS13215, cysT, CTHE_RS13230, CTHE_RS02835, CTHE_RS02840, CTHE_RS02845, CTHE_RS11335